Target: INTS6L
Organism: Homo sapiens
Evidence: text mining, prediction, high-throughput screens or automatic expansion of pathway diagrams; not curated as such by hand
Identifier: Q5JSJ4
Protein name: Integrator complex subunit 6-like

Text-mined or predicted regulation:
- Transcription factors without a cited paper, each regulates transcription of INTS6L: CTCF, ETS1, FOXA1, TFAP2C, VDR [PAZAR, DoRothEA confidence D]; HMBOX1 [JASPAR, ReMap, DoRothEA confidence C]; POU2F2 [ENCODE-proximal]